MapMan bin: Phytohormone action > cytokinin > perception and signal transduction > A-type ARR response regulator
Species: Solanum lycopersicum
Database: MapMan bin assignment (MapMan store resource 539)
Identifier: 11.4.2.5
Parent bin: Phytohormone action > cytokinin > perception and signal transduction

Genes assigned to this bin (7):
LOC101244285, LOC101247174, LOC101248058, LOC101248398, LOC101260711, LOC101265701, Solyc06g048930
